Selenocompound metabolism - Hydrogenovibrio crunogenus
KEGG pathway tcx00450
Organism: Hydrogenovibrio crunogenus (Prokaryotes > Bacteria > other Gammaproteobacteria > Hydrogenovibrio)
Genes are placed on KEGG's reference pathway by orthology. The organism may not use every step.
Only part of this genome's gene assignments is listed here.
Class: Metabolism > Metabolism of other amino acids

Reactions:
- L-Selenocysteine => L-Alanine + Hydrogen selenide. L-Selenocysteine + Reduced acceptor <=> Hydrogen selenide + L-Alanine + Acceptor (R03599, EC 4.4.1.16). Catalysed by cysteine desulfurase / selenocysteine lyase: Tcr_0582.
- Hydrogen selenide => Selenophosphoric acid. ATP + Hydrogen selenide + H2O <=> AMP + Selenophosphoric acid + Orthophosphate (R03595, EC 2.7.9.3). Catalysed by selenide, water dikinase: Tcr_1022.
- L-Selenocystathionine => Selenohomocysteine. L-Selenocystathionine + H2O <=> Selenohomocysteine + Ammonia + Pyruvate (R04941, EC 4.4.1.13). Catalysed by cysteine-S-conjugate beta-lyase: Tcr_1542.
- Selenohomocysteine => L-Selenomethionine. Selenohomocysteine + 5-Methyltetrahydropteroyltri-L-glutamate <=> L-Selenomethionine + Tetrahydropteroyltri-L-glutamate (R09365, EC 2.1.1.13, 2.1.1.14). Catalysed by 5-methyltetrahydrofolate--homocysteine methyltransferase: Tcr_0172; 5-methyltetrahydropteroyltriglutamate--homocysteine methyltransferase: Tcr_2184.
- L-Selenomethionine => Selenomethionyl-tRNA(Met). ATP + L-Selenomethionine + tRNA(Met) <=> AMP + Diphosphate + Selenomethionyl-tRNA(Met) (R04773, EC 6.1.1.10). Catalysed by methionyl-tRNA synthetase: Tcr_1037.
- Selenite => Hydrogen selenide. Hydrogen selenide + 3 NADP+ + 3 H2O <=> Selenite + 3 NADPH + 5 H+ (R03596, EC 1.8.1.9). Catalysed by thioredoxin reductase (NADPH): Tcr_0763.
- Methylselenic acid => Methaneselenol. 2 NADPH + 2 H+ + Methylselenic acid <=> 2 NADP+ + 2 H2O + Methaneselenol (R09372, EC 1.8.1.9). Catalysed by thioredoxin reductase (NADPH): Tcr_0763.
